A KEGG organism pathway
Organism: Enterococcus faecium Aus0085 (Prokaryotes > Bacteria > Bacilli > Enterococcus)
Derived from the reference map by orthology, which does not show that the pathway is active here.

[Genes]
- EFAU085_t002: tRNA-Met [K14230]
- EFAU085_t014: tRNA-Met [K14230]
- EFAU085_t015: tRNA-Met [K14230]
- EFAU085_t017: tRNA-Met [K14230]
- EFAU085_t032: tRNA-Met [K14230]
- EFAU085_t034: tRNA-Met [K14230]
- EFAU085_t039: tRNA-Met [K14230]
- EFAU085_t040: tRNA-Met [K14230]
- EFAU085_t047: tRNA-Met [K14230]
- EFAU085_t053: tRNA-Met [K14230]
- EFAU085_t055: tRNA-Met [K14230]
- EFAU085_t056: tRNA-Met [K14230]
- dnaK (EFAU085_01720): chaperone protein DnaK [K04043]
- groL (EFAU085_02422): chaperonin GroL [K04077; EC 5.6.1.7]

Name of this pathway: Integrated stress response (ISR) signaling pathway - Enterococcus faecium Aus0085
KEGG pathway efau04156
Class: Cellular Processes > Cell growth and death
